MapMan bin: nucleotide metabolism > synthesis > pyrimidines
Species: Eucalyptus grandis
Database: MapMan bin assignment (MapMan 3, Phytozome 201)
Identifier: 23.1.1.1006
Parent bin: nucleotide metabolism > synthesis > pyrimidine

Genes assigned to this bin (1):
- cytidine
